# Cationic antimicrobial peptide (CAMP) resistance - Hydrogenovibrio thermophilus
KEGG pathway htr01503
Organism: Hydrogenovibrio thermophilus (Prokaryotes > Bacteria > other Gammaproteobacteria > Hydrogenovibrio)
Derived from the reference map by orthology, which does not show that the pathway is active here.
Class: Human Diseases > Drug resistance: antimicrobial

Cationic antimicrobial peptides (CAMPs) play an important role in host defense against microbial infection and are key components of the innate immune response. These are found among all classes of life ranging from prokaryotes to humans. In addition to the natural peptides, thousands of synthetic variants have been produced. CAMPs weaken the integrity of the bacterial inner and outer membranes and subsequently kill bacterial cells. On the other hand, bacteria have developed a number of mechanisms against CAMPs. These resistance mechanisms include decreased affinity to CAMPs by substitution of anionic cell surface constituents with cationic molecules; biosynthesis and crosslinking of cell envelope components; external trapping mechanisms that bind or neutralize the CAMPs by direct secretion of proteins, or the release of CAMPs binding molecules from the host cell surface; membrane efflux pumps; and production of peptidases.

Interactions and regulation (reference wiring, genes placed by orthology):
Key: -> activation, -| inhibition, => induced expression, =| repressed expression, --- binding, -+- dissociation, ..> indirect effect, -/- lost interaction, ... state change.
EPV75_02875 [acrA] group (EPV75_02875 [acrA], EPV75_05305 [acrA], EPV75_08225 [acrA], EPV75_11120 [acrA]) --- EPV75_02880 [acrB] group (EPV75_02880 [acrB], EPV75_05310 [acrB], EPV75_08230 [acrB], EPV75_11115 [acrB])
the complex of EPV75_02875 [acrA] group + EPV75_02880 [acrB] group --- EPV75_02870 [tolC]/EPV75_07180 [tolC]/EPV75_09525 [tolC]
EPV75_07025 [lpxA] -> KDO2-lipid A

Genes:
EPV75_06000: AMIN domain-containing protein [K01448; EC 3.5.1.28]
EPV75_04125: DegQ family serine endoprotease [K04771; EC 3.4.21.107]
EPV75_00430: thiol:disulfide interchange protein DsbA/DsbL [K03673; EC 1.8.4.15]
EPV75_02875: efflux RND transporter periplasmic adaptor subunit [K03585]
EPV75_05305: efflux RND transporter periplasmic adaptor subunit [K03585]
EPV75_08225: efflux RND transporter periplasmic adaptor subunit [K03585]
EPV75_11120: efflux RND transporter periplasmic adaptor subunit [K03585]
EPV75_02880: efflux RND transporter permease subunit [K18138]
EPV75_05310: efflux RND transporter permease subunit [K18138]
EPV75_08230: efflux RND transporter permease subunit [K18138]
EPV75_11115: efflux RND transporter permease subunit [K18138]
EPV75_02870: TolC family protein [K12340]
EPV75_07180: type I secretion protein TolC [K12340]
EPV75_09525: hypothetical protein [K12340]
EPV75_07025: acyl-ACP--UDP-N-acetylglucosamine O-acyltransferase [K00677; EC 2.3.1.129]
